PlantSEED subsystem: Ubiquinone biosynthesis

Organism: Medicago truncatula. PlantSEED functional roles with their genes and reactions; genes were assigned by protein similarity to curated Arabidopsis enzymes.

Solanesyl diphosphate synthase (EC 2.5.1.85)
  genes: Medtr2g072470.1, Medtr4g095055.2
  Isopentenyldiphosphate + pendp => PPi + all-trans-Hexaprenyl diphosphate
  Isopentenyldiphosphate + Geranylgeranyl diphosphate => PPi + pendp
  Isopentenyldiphosphate + Solanesyl diphosphate => PPi + all trans Decaprenyl diphosphate
  Isopentenyldiphosphate + Farnesylfarnesylgeraniol => PPi + Solanesyl diphosphate
  Isopentenyldiphosphate + Farnesyldiphosphate => PPi + Geranylgeranyl diphosphate
  Isopentenyldiphosphate + all-trans-Heptaprenyl diphosphate => PPi + Farnesylfarnesylgeraniol
  Isopentenyldiphosphate + all-trans-Hexaprenyl diphosphate => PPi + all-trans-Heptaprenyl diphosphate
4-hydroxybenzoate polyprenyltransferase (EC 2.5.1.39)
  genes: Medtr7g073970.1, Medtr3g111660.1
  4-Hydroxybenzoate + Solanesyl diphosphate => PPi + Nonaprenyl-4-hydroxybenzoate
Ubiquinone biosynthesis monooxygenase COQ6 (EC 1.14.13.-), required for C5-hydroxylation step
  genes: Medtr7g051960.1, Medtr2g060550.1
  NADPH + O2 + H+ + Nonaprenyl-4-hydroxybenzoate => H2O + NADP + 3,4-dihydroxy-5-all-trans-nonaprenylbenzoate
3,4-dihydroxy-5-polyprenylbenzoate methyltransferase (EC 2.1.1.114)
  genes: Medtr5g091910.1
  S-Adenosyl-L-methionine + 3,4-dihydroxy-5-all-trans-nonaprenylbenzoate <=> S-Adenosyl-homocysteine + H+ + 3-(3,7,11,15,19,23-nonamethyltetracosa-2,6,10,14,18,22-hexaenyl) -4-hydroxy-5-methoxy-benzoic acid
Ubiquinone/menaquinone biosynthesis methyltransferase UbiE (EC 2.1.1.-)
  genes: Medtr4g009880.1
  S-Adenosyl-L-methionine + 2-methoxy-6-all trans-nonaprenyl-2-methoxy-1,4-benzoquinol <=> S-Adenosyl-homocysteine + H+ + 2-nonaprenyl-3-methyl-6-methoxy-1,4-benzoquinol
3-demethylubiquinol 3-O-methyltransferase (EC 2.1.1.64)
  genes: Medtr5g091910.1
  S-Adenosyl-L-methionine + 3-demethylubiquinol-9 <=> S-Adenosyl-homocysteine + H+ + ubiquinol(9)

Class: Cofactors

MetaCyc pathways covered: ubiquinol-9 biosynthesis (eukaryotic)